Glutathione biosynthesis in Brumicola pallidula DSM 14239 = ACAM 615

Class: Sulfur metabolism. Proteins placed by automatic annotation (unreviewed entries).

Sub-pathway: glutathione from L-cysteine and L-glutamate
Step 1 of 2: glutamate--cysteine ligase (EC 6.3.2.2). Genes: gshA (GPAL_1701, K6Y702)
  L-cysteine + L-glutamate + ATP = gamma-L-glutamyl-L-cysteine + ADP + phosphate + H(+) [RHEA:13285]
Step 2 of 2: glutathione synthase (EC 6.3.2.3). Genes: gshB (GPAL_3990, K6YDN6)
  gamma-L-glutamyl-L-cysteine + glycine + ATP = glutathione + ADP + phosphate + H(+) [RHEA:13557]
